EMBL GEMs Streptomyces violens NRRL ISP 5597: Transport
Organism: Streptomyces violens NRRL ISP 5597
117 reactions and 112 genes.
The model file names no subsystems; reactions are grouped by the subsystem or pathway that their identifiers have in BiGG, VMH, KEGG or MetaCyc, so a group may be only a fragment of its pathway.

reaction | equation | compartment | EC | gene rule | PMID
2HXMPt6: 2  hydroxymethyl phenol transport inout via proton symport | H+ [extracellular space] + 2 Hydroxymethyl phenol [extracellular space] <=> H+ [cytosol] + 2 Hydroxymethyl phenol [cytosol] | several | - | - | -
2PGLYCt6: 2 Phosphoglycolate transport inout via proton symport | H+ [extracellular space] + 2-Phosphoglycolate [extracellular space] <=> 2-Phosphoglycolate [cytosol] + H+ [cytosol] | several | - | - | -
3AMPt6: 3  AMP transport inout via proton symport | 3'-AMP [extracellular space] + H+ [extracellular space] <=> H+ [cytosol] + 3'-AMP [cytosol] | several | - | - | -
3CMPt6: 3  CMP transport in via proton symport | 3'-cmp [extracellular space] + H+ [extracellular space] <=> H+ [cytosol] + 3'-cmp [cytosol] | several | - | - | -
3GMPt6: Guanosine 3  phsophate transport inout via proton symport | 3'-GMP [extracellular space] + H+ [extracellular space] <=> H+ [cytosol] + 3'-GMP [cytosol] | several | - | - | -
3UMPt6: 3  UMP transport in via proton symport | 3'-UMP [extracellular space] + H+ [extracellular space] <=> H+ [cytosol] + 3'-UMP [cytosol] | several | - | - | -
5MTRt2: 5 Methylthio D ribose transport inout via proton symport | 5-Methylthio-D-ribose [extracellular space] + H+ [extracellular space] <=> 5-Methylthio-D-ribose [cytosol] + H+ [cytosol] | several | - | - | -
ACGApts: N-Acetyl-D-glucosamine transport via PEP:Pyr PTS | Phosphoenolpyruvate [cytosol] + N-Acetyl-D-glucosamine [extracellular space] => N-Acetyl-D-glucosamine 6-phosphate [cytosol] + Pyruvate [cytosol] | several | - | WP_030250239.1 and WP_030250547.1 and WP_030260828.1 | -
ACTNabc: Acetoin transport via ABC system | ATP [cytosol] + H2O [cytosol] + R Acetoin [extracellular space] => ADP [cytosol] + H+ [cytosol] + Phosphate [cytosol] + R Acetoin [cytosol] | several | - | - | -
ACYSBMNt | Acetyl-cystine-bimane [cytosol] <=> Acetyl-cystine-bimane [extracellular space] | several | - | - | -
ADNt2: Adenosine transport in via proton symport | Adenosine [extracellular space] + H+ [extracellular space] => Adenosine [cytosol] + H+ [cytosol] | several | - | WP_051831757.1 | -
ARBabc: L-arabinose transport via ABC system | ATP [cytosol] + H2O [cytosol] + L-Arabinose [extracellular space] => ADP [cytosol] + L-Arabinose [cytosol] + H+ [cytosol] + Phosphate [cytosol] | several | 3.6.3.17 | WP_030263696.1 or (WP_030249385.1 and WP_030256971.1 and WP_051831235.1) | -
ARBt2r: L-arabinose transport via proton symport | L-Arabinose [extracellular space] + H+ [extracellular space] <=> L-Arabinose [cytosol] + H+ [cytosol] | several | - | WP_030255177.1 or WP_063829453.1 | -
ARBTpts: Arbutin transport via PEPPyr PTS | Phosphoenolpyruvate [cytosol] + Arbutin [extracellular space] => Arbutin 6-phosphate [cytosol] + Pyruvate [cytosol] | several | - | - | -
ASNt2r: L asparagine reversible transport via proton symport | L-Asparagine [extracellular space] + H+ [extracellular space] <=> L-Asparagine [cytosol] + H+ [cytosol] | several | - | WP_030264954.1 | -
BALAt2r: Beta Alanine transport in via proton symport | Beta-Alanine [extracellular space] + H+ [extracellular space] => Beta-Alanine [cytosol] + H+ [cytosol] | several | - | WP_030249715.1 or WP_037958499.1 | -
BMNt | Bimane [cytosol] <=> Bimane [extracellular space] | several | - | - | -
BUTSabc: Butanesulfonate transport via ABC system | ATP [cytosol] + H2O [cytosol] + Butanesulfonate [extracellular space] => ADP [cytosol] + H+ [cytosol] + Phosphate [cytosol] + Butanesulfonate [cytosol] | several | - | - | -
CD2abc1: Cadmium transport out via ABC system | ATP [cytosol] + Cadmium [cytosol] + H2O [cytosol] => ADP [cytosol] + H+ [cytosol] + Phosphate [cytosol] + Cadmium [extracellular space] | several | 3.6.3.46 | WP_030263435.1 | -
CELLBpts_1: Cellobiose transport via PEP:Pyr PTS | Phosphoenolpyruvate [cytosol] + Cellobiose [extracellular space] => Pyruvate [periplasm] + 6pgg c [cytosol] | several | - | - | -
CHLabc: Choline transport via ABC system | ATP [cytosol] + H2O [cytosol] + Choline [extracellular space] => ADP [cytosol] + Choline [cytosol] + H+ [cytosol] + Phosphate [cytosol] | several | - | WP_030260365.1 and WP_030260375.1 and WP_051831427.1 and WP_051831428.1 | -
CITt10: Citrate transport in via Mg complex | Citrate [extracellular space] + H+ [extracellular space] + Magnesium [extracellular space] => Citrate [cytosol] + H+ [cytosol] + Magnesium [cytosol] | several | - | WP_030252214.1 | -
CITt11: Citrate transport in via Mn complex | Citrate [extracellular space] + H+ [extracellular space] + Mn2+ [extracellular space] => Citrate [cytosol] + H+ [cytosol] + Mn2+ [cytosol] | several | - | WP_030252214.1 | -
CITt12: Citrate transport in via Ni complex | Citrate [extracellular space] + H+ [extracellular space] + Nickel [extracellular space] => Citrate [cytosol] + H+ [cytosol] + Nickel [cytosol] | several | - | WP_030252214.1 | -
CRNabc: L-carnitine transport via ABC system | ATP [cytosol] + H2O [cytosol] + L-Carnitine [extracellular space] => ADP [cytosol] + L-Carnitine [cytosol] + H+ [cytosol] + Phosphate [cytosol] | several | - | WP_030260365.1 and WP_030260375.1 and WP_051831427.1 and WP_051831428.1 | -
CSNt2: Cytosine transport in via proton symport | Cytosine [extracellular space] + H+ [extracellular space] => Cytosine [cytosol] + H+ [cytosol] | several | - | WP_051831757.1 | -
DACTt3: Diacetyl transport out via proton antiport | H+ [extracellular space] + Diacetyl [cytosol] => H+ [cytosol] + Diacetyl [extracellular space] | several | - | - | -
DALAt2r: D-alanine transport via proton symport | D-Alanine [extracellular space] + H+ [extracellular space] <=> D-Alanine [cytosol] + H+ [cytosol] | several | - | WP_030250250.1 | -
DHAt: Dihydroxyacetone transport via facilitated diffusion | Dihydroxyacetone [extracellular space] <=> Dihydroxyacetone [cytosol] | several | - | - | -
DSERt2: D-serine transport via proton symport | H+ [extracellular space] + D-Serine [extracellular space] <=> H+ [cytosol] + D-Serine [cytosol] | several | - | WP_030250250.1 | -
ETHAt6: Ethanolamine transport inout via proton symport | Ethanolamine [extracellular space] + H+ [extracellular space] => Ethanolamine [cytosol] + H+ [cytosol] | several | - | WP_030251967.1 | -
ETHSabc: Ethanesulfonate transport via ABC system | ATP [cytosol] + H2O [cytosol] + Ethanesulfonate [extracellular space] => ADP [cytosol] + H+ [cytosol] + Phosphate [cytosol] + Ethanesulfonate [cytosol] | several | - | - | -
FE2abc: Iron (II) transport via ABC system | ATP [cytosol] + H2O [cytosol] + Fe2+ [extracellular space] => ADP [cytosol] + Fe2+ [cytosol] + H+ [cytosol] + Phosphate [cytosol] | several | - | WP_030249622.1 | -
FE3t: Ferric iron uptake, plasma membrane | Fe3+ [extracellular space] => Fe3+ [cytosol] | several | - | WP_030257002.1 and WP_030257004.1 and WP_030257006.1 | -
FEDCabc: Iron  III  dicitrate transport via ABC system | ATP [cytosol] + H2O [cytosol] + 2 Citrate [extracellular space] + Fe3+ [extracellular space] => ADP [cytosol] + 2 Citrate [cytosol] + Fe3+ [cytosol] + H+ [cytosol] + Phosphate [cytosol] | several | - | WP_030254513.1 and WP_030263207.1 and WP_051831129.1 | -
FRUpts: D-fructose transport via PEP:Pyr PTS | Phosphoenolpyruvate [cytosol] + D-Fructose [extracellular space] => D-Fructose 1-phosphate [cytosol] + Pyruvate [cytosol] | several | - | WP_030261870.1 or (WP_030250547.1 and WP_030260828.1 and WP_030261870.1) | -
FRUt3: D-fructose transport in via proton symport (periplasm) | D-Fructose [periplasm] + H+ [periplasm] => D-Fructose [cytosol] + H+ [cytosol] | several | - | WP_030267095.1 | -
FUMt2r: Fumarate reversible transport via symport | Fumarate [extracellular space] + H+ [extracellular space] <=> Fumarate [cytosol] + H+ [cytosol] | several | - | WP_037959869.1 or WP_078600997.1 | -
GALCTNt2r: D-galactonate transport via proton symport, reversible | D-Galactonate [extracellular space] + H+ [extracellular space] <=> D-Galactonate [cytosol] + H+ [cytosol] | several | - | WP_030255467.1 or WP_063829422.1 | -
GALCTRt2: Galactarate transport in via proton symport | H+ [extracellular space] + D Galactarate [extracellular space] => H+ [cytosol] + D Galactarate [cytosol] | several | - | WP_063829422.1 | -
GALt2: D galactose transport in via proton symport | D-Galactose [extracellular space] + H+ [extracellular space] => D-Galactose [cytosol] + H+ [cytosol] | several | - | WP_030255177.1 or WP_030263609.1 or WP_078600404.1 | -
GALURt2r: D-galacturonate transport via proton symport, reversible | D-Galacturonate [extracellular space] + H+ [extracellular space] <=> D-Galacturonate [cytosol] + H+ [cytosol] | several | - | WP_051831779.1 or WP_078600704.1 | -
GAMpts: D-glucosamine transport via PEP:Pyr PTS | Phosphoenolpyruvate [cytosol] + D-Glucosamine [extracellular space] => D-Glucosamine 6-phosphate [cytosol] + Pyruvate [cytosol] | several | - | WP_030250239.1 and WP_030250547.1 and WP_030260828.1 | -
GLCNt2ir: D gluconate transport via proton symport | H+ [extracellular space] + D Gluconate [extracellular space] => H+ [cytosol] + D Gluconate [cytosol] | several | - | WP_030265440.1 | -
GLCNt2r: D-gluconate transport via proton symport, reversible | D-Gluconate [extracellular space] + H+ [extracellular space] <=> D-Gluconate [cytosol] + H+ [cytosol] | several | - | WP_030255660.1 or WP_030265440.1 | -
GLCpts: D-glucose transport via PEP:Pyr PTS | Phosphoenolpyruvate [cytosol] + D-Glucose [extracellular space] => D-Glucose 6-phosphate [cytosol] + Pyruvate [cytosol] | several | - | WP_030250544.1 or (WP_030250235.1 and WP_030250544.1) | -
GLCURt2r: D-glucuronate transport via proton symport, reversible | D-Glucuronate [extracellular space] + H+ [extracellular space] <=> D-Glucuronate [cytosol] + H+ [cytosol] | several | - | WP_051831779.1 or WP_078600704.1 | -
GLNabc: L-glutamine transport via ABC system | ATP [cytosol] + H2O [cytosol] + L-Glutamine [extracellular space] => ADP [cytosol] + L-Glutamine [cytosol] + H+ [cytosol] + Phosphate [cytosol] | several | 3.6.3.21 | (WP_030250114.1 and WP_030253658.1 and WP_078600080.1) or (WP_030252722.1 and WP_030260670.1 and WP_030260675.1 and WP_030260678.1) | -
GLUabc: L-glutamate transport via ABC system | ATP [cytosol] + H2O [cytosol] + L-Glutamate [extracellular space] => ADP [cytosol] + L-Glutamate [cytosol] + H+ [cytosol] + Phosphate [cytosol] | several | 3.6.3.21 | WP_030253658.1 and WP_030253660.1 | -
GLUt2r: L glutamate transport via proton symport  reversible | L-Glutamate [extracellular space] + H+ [extracellular space] <=> L-Glutamate [cytosol] + H+ [cytosol] | several | - | WP_051831574.1 | -
GLUCAN2abc: Glucan transport via ATP transporter | ATP [cytosol] + H2O [cytosol] + Beta-1,3/1,4-glucan (Barley, n=6, Glc beta1->3,4 Glc) [extracellular space] => ADP [cytosol] + H+ [cytosol] + Phosphate [cytosol] + Beta-1,3/1,4-glucan (Barley, n=6, Glc beta1->3,4 Glc) [cytosol] | several | - | - | -
GLUCANabc: Glucan transport via ATP transporter | ATP [cytosol] + H2O [cytosol] + Beta-1,3/1,4-glucan (Barley, n=4, Glc beta1->3,4 Glc) [extracellular space] => ADP [cytosol] + H+ [cytosol] + Phosphate [cytosol] + Beta-1,3/1,4-glucan (Barley, n=4, Glc beta1->3,4 Glc) [cytosol] | several | - | - | -
GLUt4: Na+/glutamate symport | L-Glutamate [extracellular space] + Sodium [extracellular space] => L-Glutamate [cytosol] + Sodium [cytosol] | several | - | WP_051831574.1 | -
GLY3Pt2: Glycerol 3 phosphate transport in via proton symport | Glycerol 3-phosphate [extracellular space] + H+ [extracellular space] => Glycerol 3-phosphate [cytosol] + H+ [cytosol] | several | - | WP_078600677.1 | -
GLYBabc: Glycine betaine transport via ABC system | ATP [cytosol] + H2O [cytosol] + Glycine betaine [extracellular space] => ADP [cytosol] + Glycine betaine [cytosol] + H+ [cytosol] + Phosphate [cytosol] | several | - | (WP_030251984.1 and WP_030254168.1 and WP_078599883.1) or (WP_030260365.1 and WP_030260375.1 and WP_051831427.1 and WP_051831428.1) | -
GLYBt2r: Glycine betaine transport via proton symport, reversible | Glycine betaine [extracellular space] + H+ [extracellular space] <=> Glycine betaine [cytosol] + H+ [cytosol] | several | - | WP_051830923.1 | -
GLYC3Pabc: Sn-Glycerol 3-phosphate transport via ABC system | ATP [cytosol] + H2O [cytosol] + Glycerol 3-phosphate [extracellular space] => ADP [cytosol] + Glycerol 3-phosphate [cytosol] + H+ [cytosol] + Phosphate [cytosol] | several | 3.6.3.20 | (WP_030249385.1 and WP_030252427.1 and WP_030255685.1) or (WP_030254704.1 and WP_030258134.1 and WP_030263184.1 and WP_030264293.1) | -
GLYC3Pt6: Glycerol-3-phosphate : phosphate antiporter | Phosphate [cytosol] + Glycerol 3-phosphate [extracellular space] => Glycerol 3-phosphate [cytosol] + Phosphate [extracellular space] | several | - | WP_078600677.1 | -
GLYCOGENt: Glycogen transport in | Glycogen [extracellular space] => Glycogen [cytosol] | several | - | - | -
GLYCt1: Glycerol transport via uniport (facilitated diffusion) | Glycerol [extracellular space] => Glycerol [cytosol] | several | - | WP_030250578.1 | -
HEXSabc: Hexanesulfonate transport via ABC system | ATP [cytosol] + H2O [cytosol] + Hexanesulfonate [extracellular space] => ADP [cytosol] + H+ [cytosol] + Phosphate [cytosol] + Hexanesulfonate [cytosol] | several | - | - | -
HISt2r: L histidine reversible transport via proton symport | H+ [extracellular space] + L-Histidine [extracellular space] <=> H+ [cytosol] + L-Histidine [cytosol] | several | - | WP_030257516.1 or WP_063829451.1 | -
HPACt2r: Ydroxyphenylacetate transport in via proton symporter | H+ [extracellular space] + 4-Hydroxyphenylacetate [extracellular space] <=> H+ [cytosol] + 4-Hydroxyphenylacetate [cytosol] | several | - | WP_051831337.1 | -
HQNt6: Hydroquinone transport inout via proton symport | H+ [extracellular space] + Hydroquinone [extracellular space] <=> H+ [cytosol] + Hydroquinone [cytosol] | several | - | - | -
ICITt10: Isocitrate transport in via Mg complex | H+ [extracellular space] + Magnesium [extracellular space] + Isocitrate [extracellular space] => H+ [cytosol] + Isocitrate [cytosol] + Magnesium [cytosol] | several | - | WP_030252214.1 | -
INSt2: Inosine transport in via proton symport | H+ [extracellular space] + Inosine [extracellular space] => H+ [cytosol] + Inosine [cytosol] | several | - | WP_051831757.1 | -
INSTt2: Inositol transport in via proton symport | H+ [extracellular space] + Myo-Inositol [extracellular space] <=> H+ [cytosol] + Myo-Inositol [cytosol] | several | - | WP_078600442.1 or WP_078601190.1 | -
ISTNTabc: Isethionate transport via ABC system | ATP [cytosol] + H2O [cytosol] + Isethionate [extracellular space] => ADP [cytosol] + H+ [cytosol] + Phosphate [cytosol] + Isethionate [cytosol] | several | - | - | -
LCTSabc: Lactose transport via ABC system (import) | ATP [cytosol] + H2O [cytosol] + Lactose [extracellular space] => ADP [cytosol] + H+ [cytosol] + Lactose [cytosol] + Phosphate [cytosol] | several | - | WP_030257540.1 and WP_030257543.1 and WP_078600893.1 | -
L_LACt3: L LACt3 | L-Lactate [cytosol] + H+ [extracellular space] => H+ [cytosol] + L-Lactate [extracellular space] | several | - | WP_078601039.1 | -
LMN2abc: Laminoribiose transport via ABC-transporter | ATP [cytosol] + H2O [cytosol] + Laminaribiose [extracellular space] => ADP [cytosol] + H+ [cytosol] + Phosphate [cytosol] + Laminaribiose [cytosol] | several | - | - | -
LYSt3r: L lysine transport out via proton antiport reversible | L-Lysine [cytosol] + H+ [extracellular space] => H+ [cytosol] + L-Lysine [extracellular space] | several | - | WP_030257090.1 | -
MALt2r: L malate reversible transport via proton symport | H+ [extracellular space] + L-Malate [extracellular space] <=> H+ [cytosol] + L-Malate [cytosol] | several | - | WP_037959869.1 or WP_078600997.1 | -
MANpts: D-mannose transport via PEP:Pyr PTS | Phosphoenolpyruvate [cytosol] + D-Mannose [extracellular space] => D-Mannose 6-phosphate [cytosol] + Pyruvate [cytosol] | several | - | WP_030266048.1 or (WP_030250547.1 and WP_030260828.1 and WP_030266048.1) | -
MANTTRabc: Mannotetraose transport via ABC transporter | ATP [cytosol] + H2O [cytosol] + Mannotetraose [extracellular space] => ADP [cytosol] + H+ [cytosol] + Phosphate [cytosol] + Mannotetraose [cytosol] | several | - | - | -
METabc: L-methionine transport via ABC system | ATP [cytosol] + H2O [cytosol] + L-Methionine [extracellular space] => ADP [cytosol] + H+ [cytosol] + L-Methionine [cytosol] + Phosphate [cytosol] | several | - | WP_030250386.1 and WP_030251760.1 and WP_030251762.1 | -
MGt5: Magnesium transport in/out via permease (no H+) | Magnesium [extracellular space] => Magnesium [cytosol] | several | - | WP_030264345.1 or WP_078600905.1 | -
NAt3_2: Sodium proton antiporter (H:NA is 2) | Sodium [cytosol] + 2 H+ [extracellular space] => 2 H+ [cytosol] + Sodium [extracellular space] | several | - | WP_051831419.1 | -
NIabc: Nickel transport via ABC system | ATP [cytosol] + H2O [cytosol] + Nickel [extracellular space] => ADP [cytosol] + H+ [cytosol] + Nickel [cytosol] + Phosphate [cytosol] | several | 3.6.3.24 | WP_030259855.1 | -
PDIMAT: Pdima translocase | Phthiocerol dimycocerosate A (Mtb) [cytosol] => Phthiocerol dimycocerosate A (Mtb) [extracellular space] | several | - | - | -
PHEt2r: L phenylalanine reversible transport via proton symport | H+ [extracellular space] + L-Phenylalanine [extracellular space] <=> H+ [cytosol] + L-Phenylalanine [cytosol] | several | - | WP_063829451.1 | -
PIabc: Phosphate transport via ABC system | ATP [cytosol] + H2O [cytosol] + Phosphate [extracellular space] => ADP [cytosol] + H+ [cytosol] + 2 Phosphate [cytosol] | several | 3.6.3.27 | WP_030267455.1 | -
PROabc: L-proline transport via ABC system | ATP [cytosol] + H2O [cytosol] + L-Proline [extracellular space] => ADP [cytosol] + H+ [cytosol] + Phosphate [cytosol] + L-Proline [cytosol] | several | - | WP_030260365.1 and WP_030260375.1 and WP_051831427.1 and WP_051831428.1 | -
PTRCabc: Putrescine transport via ABC system | ATP [cytosol] + H2O [cytosol] + Putrescine [extracellular space] => ADP [cytosol] + H+ [cytosol] + Phosphate [cytosol] + Putrescine [cytosol] | several | 3.6.3.31 | WP_030250569.1 and WP_030250572.1 and WP_030250574.1 and WP_030250577.1 | -
AGMPTRCtpp: Agmatine/putrescine antiporter (periplasm) | Putrescine [cytosol] + Agmatine [periplasm] <=> Agmatine [cytosol] + Putrescine [periplasm] | several | - | WP_063829451.1 | -
RAFFINt2: Raffinose transport in via proton symport | H+ [extracellular space] + Raffinose [extracellular space] => H+ [cytosol] + Raffinose [cytosol] | several | - | - | -
SERt2r: L serine reversible transport via proton symport | H+ [extracellular space] + L-Serine [extracellular space] <=> H+ [cytosol] + L-Serine [cytosol] | several | - | WP_030250250.1 | -
SKMt2 | H+ [extracellular space] + Shikimate [extracellular space] <=> H+ [cytosol] + Shikimate [cytosol] | several | - | WP_078599922.1 | -
SO4t2: Sulfate transport in via proton symport | H+ [extracellular space] + Sulfate [extracellular space] => H+ [cytosol] + Sulfate [cytosol] | several | - | WP_030263689.1 | -
SPMDabc: Spermidine transport via ABC system | ATP [cytosol] + H2O [cytosol] + Spermidine [extracellular space] => ADP [cytosol] + H+ [cytosol] + Phosphate [cytosol] + Spermidine [cytosol] | several | 3.6.3.31 | WP_030250569.1 and WP_030250572.1 and WP_030250574.1 and WP_030250577.1 | -
St: Sulfur diffusion | Sulfur [extracellular space] <=> Sulfur [cytosol] | several | - | none (spontaneous) | -
SUCpts: Sucrose transport via PEP:Pyr PTS | Phosphoenolpyruvate [cytosol] + Sucrose [extracellular space] => Pyruvate [cytosol] + Sucrose 6-phosphate [cytosol] | several | - | WP_030250547.1 and WP_030254567.1 and WP_030260828.1 | -
SULAabc: Sulfoacetate transport via ABC system | ATP [cytosol] + H2O [cytosol] + Sulfoacetate [extracellular space] => ADP [cytosol] + H+ [cytosol] + Phosphate [cytosol] + Sulfoacetate [cytosol] | several | - | - | -
TARTRt7: Tartrate/succinate antiporter | Succinate [cytosol] + L-tartrate [extracellular space] <=> L-tartrate [cytosol] + Succinate [extracellular space] | several | - | - | -
THRt2r: L threonine reversible transport via proton symport | H+ [extracellular space] + L-Threonine [extracellular space] <=> H+ [cytosol] + L-Threonine [cytosol] | several | - | WP_030260321.1 | -
TRPt2r: L tryptophan reversible transport via proton symport | H+ [extracellular space] + L-Tryptophan [extracellular space] <=> H+ [cytosol] + L-Tryptophan [cytosol] | several | - | WP_063829451.1 | -
TYRt2r: L tyrosine reversible transport via proton symport | H+ [extracellular space] + L-Tyrosine [extracellular space] <=> H+ [cytosol] + L-Tyrosine [cytosol] | several | - | WP_063829451.1 | -
URAt2: Uracil transport in via proton symport | H+ [extracellular space] + Uracil [extracellular space] => H+ [cytosol] + Uracil [cytosol] | several | - | WP_030251498.1 or WP_030265062.1 or WP_051830841.1 | -
URATEt_1: Urate permease | H+ [extracellular space] + Urate [extracellular space] <=> H+ [cytosol] + Urate [cytosol] | several | - | WP_030252601.1 or WP_037958602.1 | -
XANt2: Xanthine transport in via proton symport | H+ [extracellular space] + Xanthine [extracellular space] => H+ [cytosol] + Xanthine [cytosol] | several | - | WP_037958602.1 | -
XYL3abc: Xylotriose ABC transport | ATP [cytosol] + H2O [cytosol] + Xylotriose [extracellular space] => ADP [cytosol] + H+ [cytosol] + Phosphate [cytosol] + Xylotriose [cytosol] | several | - | - | -
XYLabc: D-xylose transport via ABC system | ATP [cytosol] + H2O [cytosol] + D-Xylose [extracellular space] => ADP [cytosol] + H+ [cytosol] + Phosphate [cytosol] + D-Xylose [cytosol] | several | - | (WP_030252449.1 and WP_037958678.1 and WP_037958681.1) or (WP_030252675.1 and WP_030252679.1 and WP_051831741.1) | -
XYLANabc: Oligo-xylan ABC transport | ATP [cytosol] + H2O [cytosol] + Xylan (4 backbone units, 1 glcur side chain) [extracellular space] => ADP [cytosol] + H+ [cytosol] + Phosphate [cytosol] + Xylan (4 backbone units, 1 glcur side chain) [cytosol] | several | - | - | -
XYLBabc: Xylobiose ABC transport | ATP [cytosol] + H2O [cytosol] + Xylobiose [extracellular space] => ADP [cytosol] + H+ [cytosol] + Phosphate [cytosol] + Xylobiose [cytosol] | several | - | - | -
XYLt2: D-xylose transport in via proton symport | H+ [extracellular space] + D-Xylose [extracellular space] => H+ [cytosol] + D-Xylose [cytosol] | several | - | WP_030255177.1 or WP_051831652.1 | -
CA2abc1: Calcium efflux  via ABC system | ATP [cytosol] + Calcium [cytosol] + H2O [cytosol] => ADP [cytosol] + H+ [cytosol] + Phosphate [cytosol] + Calcium [extracellular space] | several | 3.6.3, 3.6.3.8 | WP_030254477.1 | -
CAt4: Calcium transport inout via proton antiporter | Calcium [cytosol] + H+ [extracellular space] <=> H+ [cytosol] + Calcium [extracellular space] | several | - | WP_030250785.1 | -
CITt14: Citrate transport in via Ca complex | Calcium [extracellular space] + Citrate [extracellular space] + H+ [extracellular space] => Calcium [cytosol] + Citrate [cytosol] + H+ [cytosol] | several | - | WP_030252214.1 | -
CD2t4: Cadminum transport out via antiport | Cadmium [cytosol] + H+ [extracellular space] + Potassium [extracellular space] => H+ [cytosol] + Potassium [cytosol] + Cadmium [extracellular space] | several | - | WP_030259174.1 | -
NAKtr | Potassium [cytosol] + Sodium [extracellular space] => Sodium [cytosol] + Potassium [extracellular space] | several | - | WP_030261724.1 | -
Kabc: Potassium ABC transporter | ATP [cytosol] + H2O [cytosol] + Potassium [extracellular space] => ADP [cytosol] + H+ [cytosol] + Potassium [cytosol] + Phosphate [cytosol] | several | 3.6.3.12 | WP_030250792.1 and WP_030250795.1 and WP_063829431.1 | -
ZN2t4: Zinc transport out via antiport | Zinc [cytosol] + H+ [extracellular space] + Potassium [extracellular space] => H+ [cytosol] + Potassium [cytosol] + Zinc [extracellular space] | several | - | WP_030259174.1 | -
CITt15: Citrate transport in via Zn complex | Citrate [extracellular space] + H+ [extracellular space] + Zinc [extracellular space] => Citrate [cytosol] + H+ [cytosol] + Zinc [cytosol] | several | - | WP_030252214.1 | -
CITt13: Citrate transport in via Co complex | Citrate [extracellular space] + Co2+ [extracellular space] + H+ [extracellular space] => Citrate [cytosol] + Co2+ [cytosol] + H+ [cytosol] | several | - | WP_030252214.1 | -
COBALTt5: Cobalt (Co+2) transport via diffusion (extracellular to cytoplasm) | Co2+ [cytosol] <=> Co2+ [extracellular space] | several | - | WP_030264345.1 | -
Cuabc: Copper transport via ABC system | ATP [cytosol] + H2O [cytosol] + Cu2+ [extracellular space] => ADP [cytosol] + Cu2+ [cytosol] + H+ [cytosol] + Phosphate [cytosol] | several | 3.6.3.4 | WP_030264941.1 | -
Cut1: Copper export via ATPase | ATP [cytosol] + Cu2+ [cytosol] + H2O [cytosol] => ADP [cytosol] + H+ [cytosol] + Phosphate [cytosol] + Cu2+ [extracellular space] | several | 3.6.3.4 | WP_030249957.1 or WP_030264941.1 or WP_078600538.1 | -